One subsystem of 8128 (GEMsforTrophicLevels), a genome-scale metabolic model of Oreochromis niloticus: 16 reactions and 64 genes.

reaction | equation | compartment | EC | gene rule | PMID
HMR_4537 | O2 + tetrahydrobiopterin + tryptophan → 4alpha-hydroxytetrahydrobiopterin + 5-hydroxy-L-tryptophan | cytosol | 1.14.16.4 | LOC100696141 or ENSONIG00000008252 or LOC100694382 | -
HMR_4545 | 5-hydroxy-L-tryptophan + H+ → CO2 + serotonin | cytosol | 4.1.1.28 | ddc | 11513473
HMR_4546 | acetyl-CoA + serotonin → CoA + H+ + N-acetyl-serotonin | cytosol | 2.3.1.87 | aanat2 or LOC100689833 or aanat1 | -
HMR_4547 | N-acetyl-serotonin + SAM → H+ + melatonin + SAH | cytosol | 2.1.1.4 | asmt | -
HMR_4548 | 6-hydroxymelatonin + H+ ⇌ hydroxide + melatonin | cytosol | 1.14.14.1 | cyp1b1 or cyp1a | 12044950
HMR_4552 | hydroxide + melatonin ⇌ melatonin radical | cytosol | - | - | 12044950
HMR_4553 | cyclic-3-hydroxymelatonin + H2O ⇌ hydroxide + melatonin radical | cytosol | - | - | 12044950
HMR_4554 | 6-hydroxy-1,2,3,4-tetrahydro-beta-carboline + H2O ⇌ formaldehyde + serotonin | cytosol | - | - | 8891913
HMR_4558 | H2O + O2 + serotonin → 5-hydroxyindoleacetaldehyde + H+ + H2O2 + NH3 | cytosol | 1.4.3.4 | si:ch211-127i16.2 or ENSONIG00000016280 | -
HMR_4559 | 5-hydroxyindoleacetaldehyde + H2O + NAD+ → 5-hydroxyindoleacetate + 2 H+ + NADH | cytosol | 1.2.1.3 | LOC100707184 or aldh3a2b or LOC100693723 or LOC102078289 or aldh9a1b or ENSONIG00000019226 or aldh7a1 | 8155713, 8605195
HMR_4564 | 5-hydroxyindoleacetate + SAM → 5-methoxyindoleacetate + H+ + SAH | cytosol | 2.1.1.4 | asmt | -
HMR_4560 | 5-hydroxyindoleacetaldehyde + H2O + O2 → 5-hydroxyindoleacetate + H+ + H2O2 | cytosol | 1.2.3.1 | aox6 | 11569919, 16143537
HMR_4561 | 5-hydroxyindoleacetaldehyde + H+ + NADPH ⇌ 5-hydroxytryptophol + NADP+ | cytosol | 1.1.1.1 | adhfe1 or LOC100706008 or ENSONIG00000019487 | 10336614
HMR_4563 | 5-hydroxytryptophol + SAM → 5-methoxytryptophol + H+ + SAH | cytosol | 2.1.1.6 | LOC100712087 or tomt or LOC100711558 or lrrc51 | 7743212, 11821057
HMR_4549 | 6-hydroxymelatonin-sulfate + H+ ⇌ 6-hydroxymelatonin + sulfite | cytosol | 2.8.2.- | hs6st1a or sult5a1 or hs6st2 or hs3st3b1a or gal3st2 or ENSONIG00000007254 or hs6st3b or LOC109194326 or hs2st1a or sult1st6 or LOC100696783 or sult4a1 or chst10 or gal3st3 or ndst1a or usta or ndst3 or LOC100694282 or LOC109194237 or hs2st1b or LOC100689712 or chst2b or ENSONIG00000020604 or chst7 or ENSONIG00000027541 or LOC109194288 or LOC100706428 or LOC109200287 or si:dkey-121b10.7 or ENSONIG00000039142 or gal3st4 or LOC100694390 or ENSONIG00000039747 or LOC100692215 or ENSONIG00000040135 or ENSONIG00000042387 or LOC100694119 | -
HMR_4551 | 2 formyl-N-acetyl-5-methoxykynurenamine + H2O2 → CO2 + formate + H+ + 2 N-acetyl-5-methoxykynuramine | cytosol | - | - | 12044950

Genes: LOC100696141, ENSONIG00000008252, LOC100694382, ddc, aanat2, LOC100689833, aanat1, asmt, cyp1b1, cyp1a, hs6st1a, sult5a1, hs6st2, hs3st3b1a, gal3st2, ENSONIG00000007254, hs6st3b, LOC109194326, hs2st1a, sult1st6, LOC100696783, sult4a1, chst10, gal3st3, ndst1a, usta, ndst3, LOC100694282, LOC109194237, hs2st1b, LOC100689712, chst2b, ENSONIG00000020604, chst7, ENSONIG00000027541, LOC109194288, LOC100706428, LOC109200287, si:dkey-121b10.7, ENSONIG00000039142, gal3st4, LOC100694390, ENSONIG00000039747, LOC100692215, ENSONIG00000040135, ENSONIG00000042387, LOC100694119, si:ch211-127i16.2, ENSONIG00000016280, LOC100707184, aldh3a2b, LOC100693723, LOC102078289, aldh9a1b, ENSONIG00000019226, aldh7a1, aox6, adhfe1, LOC100706008, ENSONIG00000019487, LOC100712087, tomt, LOC100711558, lrrc51

Subsystem: Serotonin and melatonin biosynthesis